Nitrate reduction (assimilation) in Novosphingobium flavum

Class: Nitrogen metabolism. Proteins placed by automatic annotation (unreviewed entries).

Other members. Genes: H7F51_00845 (A0A7X1FPM3)
